Pathway: Pyruvate metabolism - Lactococcus cremoris subsp. cremoris KW2
KEGG pathway llw00620
Organism: Lactococcus cremoris subsp. cremoris KW2 (Prokaryotes > Bacteria > Bacilli > Lactococcus)
Derived from the reference map by orthology, which does not show that the pathway is active here.
Class: Metabolism > Carbohydrate metabolism

[Pyruvate oxidation, pyruvate => acetyl-CoA (module M00307, complete in this genome)]
1) Pyruvate + Thiamin diphosphate => 2-(alpha-Hydroxyethyl)thiamine diphosphate. Pyruvate + Thiamin diphosphate <=> 2-(alpha-Hydroxyethyl)thiamine diphosphate + CO2 (R00014, EC 1.2.4.1). Catalysed by pyruvate dehydrogenase E1 component subunit alpha: kw2_0049; pyruvate dehydrogenase E1 component subunit beta: kw2_0048.
2) 2-(alpha-Hydroxyethyl)thiamine diphosphate + Enzyme N6-(lipoyl)lysine <=> [Dihydrolipoyllysine-residue acetyltransferase] S-acetyldihydrolipoyllysine + Thiamin diphosphate (R03270, EC 1.2.4.1). Catalysed by pyruvate dehydrogenase E1 component subunit alpha: kw2_0049; pyruvate dehydrogenase E1 component subunit beta: kw2_0048.
3) [Dihydrolipoyllysine-residue acetyltransferase] S-acetyldihydrolipoyllysine <=> Acetyl-CoA + Enzyme N6-(dihydrolipoyl)lysine. Acetyl-CoA + Enzyme N6-(dihydrolipoyl)lysine <=> CoA + [Dihydrolipoyllysine-residue acetyltransferase] S-acetyldihydrolipoyllysine (R02569, EC 2.3.1.12). Catalysed by pyruvate dehydrogenase E2 component (dihydrolipoyllysine-residue acetyltransferase): kw2_0047.
  Alternative to steps 1-3: Pyruvate => Acetyl-CoA. Pyruvate + CoA + NAD+ <=> Acetyl-CoA + CO2 + NADH + H+ (R00209, EC 1.2.1.104). Catalysed by pyruvate dehydrogenase E1 component subunit alpha: kw2_0049; pyruvate dehydrogenase E1 component subunit beta: kw2_0048; dihydrolipoyl dehydrogenase: kw2_0046; pyruvate dehydrogenase E2 component (dihydrolipoyllysine-residue acetyltransferase): kw2_0047. Alternatively: 2 Reduced ferredoxin + Acetyl-CoA + CO2 + 2 H+ <=> 2 Oxidized ferredoxin + Pyruvate + CoA (R01196, EC 1.2.7.1). Catalysed by pyruvate-ferredoxin/flavodoxin oxidoreductase: kw2_0427. Alternatively: Pyruvate + CoA + Oxidized flavodoxin <=> Acetyl-CoA + CO2 + Reduced flavodoxin (R10866, EC 1.2.8.1). Catalysed by pyruvate-ferredoxin/flavodoxin oxidoreductase: kw2_0427.
4) Enzyme N6-(dihydrolipoyl)lysine <=> Enzyme N6-(lipoyl)lysine. Enzyme N6-(dihydrolipoyl)lysine + NAD+ <=> Enzyme N6-(lipoyl)lysine + NADH + H+ (R07618, EC 1.8.1.4). Catalysed by dihydrolipoyl dehydrogenase: kw2_0046.

[Phosphate acetyltransferase-acetate kinase pathway, acetyl-CoA => acetate (module M00579, complete in this genome)]
1) Acetyl-CoA <=> Acetyl phosphate. Acetyl-CoA + Orthophosphate <=> CoA + Acetyl phosphate (R00230, EC 2.3.1.8). Catalysed by phosphate acetyltransferase: pta (kw2_1625).
2) Acetyl phosphate <=> Acetate. ATP + Acetate <=> ADP + Acetyl phosphate (R00315, EC 2.7.2.1). Catalysed by acetate kinase: ackA1 (kw2_2067), ackA2 (kw2_2068).

[Further reactions]
  Phosphoenolpyruvate => Pyruvate. ATP + Pyruvate <=> ADP + Phosphoenolpyruvate (R00200, EC 2.7.1.40). Catalysed by pyruvate kinase: pyk (kw2_1319).
  Pyruvate => Acetyl phosphate. Pyruvate + Orthophosphate + Oxygen <=> Acetyl phosphate + Hydrogen peroxide + CO2 (R00207, EC 1.2.3.3). Catalysed by pyruvate oxidase: kw2_2096.
  Acetyl phosphate => Acetate. Acetyl phosphate + H2O <=> Acetate + Orthophosphate (R00317, EC 3.6.1.7). Catalysed by acylphosphatase: kw2_0559.
  Acetyl-CoA + Formate <=> Pyruvate. Acetyl-CoA + Formate <=> CoA + Pyruvate (R00212, EC 2.3.1.54). Catalysed by formate C-acetyltransferase: pflB (kw2_0605).
  Acetyl-CoA => Acetoacetyl-CoA. 2 Acetyl-CoA <=> CoA + Acetoacetyl-CoA (R00238, EC 2.3.1.9). Catalysed by acetyl-CoA C-acetyltransferase: kw2_1527, kw2_1762.
  Pyruvate => Oxaloacetate. ATP + Pyruvate + HCO3- <=> ADP + Orthophosphate + Oxaloacetate (R00344, EC 6.4.1.1). Catalysed by pyruvate carboxylase: pyc (kw2_0610).
  Acetyl-CoA => Malonyl-CoA. ATP + Acetyl-CoA + HCO3- <=> ADP + Orthophosphate + Malonyl-CoA (R00742, EC 6.4.1.2). Catalysed by acetyl-CoA carboxylase, biotin carboxylase subunit: accC (kw2_0728); acetyl-CoA carboxylase carboxyl transferase subunit alpha: accA (kw2_0730); acetyl-CoA carboxylase carboxyl transferase subunit beta: accD (kw2_0729); acetyl-CoA carboxylase biotin carboxyl carrier protein: accB (kw2_0726).
  Acetyl-CoA => alpha-Isopropylmalate. alpha-Isopropylmalate + CoA <=> Acetyl-CoA + 3-Methyl-2-oxobutanoic acid + H2O (R01213, EC 2.3.3.13). Catalysed by 2-isopropylmalate synthase: leuA (kw2_1179).
  Phosphoenolpyruvate => Pyruvate. Nucleoside triphosphate + Pyruvate <=> NDP + Phosphoenolpyruvate (R02320, EC 2.7.1.40). Catalysed by pyruvate kinase: pyk.
  (S)-Malate => (S)-Lactate. (S)-Malate <=> (S)-Lactate + CO2 (R11074, EC 4.1.1.101). Catalysed by malolactic enzyme: kw2_0875.
  (S)-Lactate <=> Pyruvate. (S)-Lactate + NAD+ <=> Pyruvate + NADH + H+ (R00703, EC 1.1.1.27). Catalysed by L-lactate dehydrogenase: kw2_0375, kw2_0455, kw2_1075, kw2_1318.
  Acetaldehyde <=> Acetyl-CoA. Acetaldehyde + CoA + NAD+ <=> Acetyl-CoA + NADH + H+ (R00228, EC 1.2.1.10). Catalysed by acetaldehyde dehydrogenase / alcohol dehydrogenase: kw2_2214.
  Ethanol <=> Acetaldehyde. Ethanol + NAD+ <=> Acetaldehyde + NADH + H+ (R00754, EC 1.1.1.1). Catalysed by alcohol dehydrogenase: kw2_1503; acetaldehyde dehydrogenase / alcohol dehydrogenase: kw2_2214; alcohol dehydrogenase, propanol-preferring: kw2_1862.
  (R)-S-Lactoylglutathione => (R)-Lactate. (R)-S-Lactoylglutathione + H2O <=> Glutathione + (R)-Lactate (R01736, EC 3.1.2.6). Catalysed by hydroxyacylglutathione hydrolase: kw2_0490.
  Methylglyoxal <=> (S)-Lactaldehyde. (S)-Lactaldehyde + NADP+ <=> Methylglyoxal + NADPH + H+ (R02260, EC 1.1.1.283). Catalysed by methylglyoxal/glyoxal reductase: kw2_0336.
  (R)-S-Lactoylglutathione <=> Methylglyoxal. (R)-S-Lactoylglutathione <=> Glutathione + Methylglyoxal (R02530, EC 4.4.1.5). Catalysed by lactoylglutathione lyase: kw2_0165, kw2_0544, kw2_1272.

[Modules complete in this genome]
  Phosphate acetyltransferase-acetate kinase pathway, acetyl-CoA => acetate (M00579)
  Pyruvate oxidation, pyruvate => acetyl-CoA (M00307)
